A KEGG organism pathway
Organism: Beta proteobacterium CB (Prokaryotes > Bacteria > Betaproteobacteria > unclassified Betaproteobacteria)
Genes are placed on KEGG's reference pathway by orthology. The organism may not use every step.
Only part of this genome's gene assignments is listed here.

[Reaction sequence 1 (genes listed for only part of it)]
Step 1: UDP-N-acetyl-alpha-D-glucosamine => UDP-3-O-(3-hydroxytetradecanoyl)-N-acetylglucosamine. (3R)-3-Hydroxytetradecanoyl-[acyl-carrier protein] + UDP-N-acetyl-alpha-D-glucosamine <=> Acyl-carrier protein + UDP-3-O-(3-hydroxytetradecanoyl)-N-acetylglucosamine (R04567, EC 2.3.1.129). Catalysed by UDP-N-acetylglucosamine acyltransferase: D521_1249.
Step 2: UDP-3-O-(3-hydroxytetradecanoyl)-N-acetylglucosamine => UDP-3-O-(3-hydroxytetradecanoyl)-D-glucosamine. UDP-3-O-(3-hydroxytetradecanoyl)-N-acetylglucosamine + H2O <=> UDP-3-O-(3-hydroxytetradecanoyl)-D-glucosamine + Acetate (R04587, EC 3.5.1.108). Catalysed by UDP-3-O-[3-hydroxymyristoyl] N-acetylglucosamine deacetylase: lpxC (D521_0177).
Step 3: UDP-3-O-(3-hydroxytetradecanoyl)-D-glucosamine => UDP-2,3-bis(3-hydroxytetradecanoyl)glucosamine. UDP-3-O-(3-hydroxytetradecanoyl)-D-glucosamine + (3R)-3-Hydroxytetradecanoyl-[acyl-carrier protein] <=> UDP-2,3-bis(3-hydroxytetradecanoyl)glucosamine + Acyl-carrier protein (R04550, EC 2.3.1.191). Catalysed by UDP-3-O-[3-hydroxymyristoyl] glucosamine N-acyltransferase: lpxD (D521_1251).
Step 4: UDP-2,3-bis(3-hydroxytetradecanoyl)glucosamine => Lipid X. UDP-2,3-bis(3-hydroxytetradecanoyl)glucosamine + H2O <=> UMP + Lipid X (R04549, EC 3.6.1.54). Catalysed by UDP-2,3-diacylglucosamine hydrolase: D521_0861.
Step 5: UDP-2,3-bis(3-hydroxytetradecanoyl)glucosamine + Lipid X => Lipid A disaccharide. UDP-2,3-bis(3-hydroxytetradecanoyl)glucosamine + Lipid X <=> UDP + Lipid A disaccharide (R04606, EC 2.4.1.182). Catalysed by lipid-A-disaccharide synthase: D521_1248.
Step 6: Lipid A disaccharide => 2,3,2'3'-Tetrakis(3-hydroxytetradecanoyl)-D-glucosaminyl-1,6-beta-D-glucosamine 1,4'-bisphosphate. ATP + Lipid A disaccharide <=> ADP + 2,3,2'3'-Tetrakis(3-hydroxytetradecanoyl)-D-glucosaminyl-1,6-beta-D-glucosamine 1,4'-bisphosphate (R04657, EC 2.7.1.130). Catalysed by tetraacyldisaccharide 4'-kinase: lpxK (D521_0288).
Step 7: 2,3,2'3'-Tetrakis(3-hydroxytetradecanoyl)-D-glucosaminyl-1,6-beta-D-glucosamine 1,4'-bisphosphate => 3-Deoxy-D-manno-octulosonyl-lipid IV(A). 2,3,2'3'-Tetrakis(3-hydroxytetradecanoyl)-D-glucosaminyl-1,6-beta-D-glucosamine 1,4'-bisphosphate + CMP-3-deoxy-D-manno-octulosonate <=> 3-Deoxy-D-manno-octulosonyl-lipid IV(A) + CMP (R04658, EC 2.4.99.12). Catalysed by 3-deoxy-D-manno-octulosonic-acid transferase: D521_1775.
Step 8: 3-Deoxy-D-manno-octulosonyl-lipid IV(A) => KDO2-lipid IVA. 3-Deoxy-D-manno-octulosonyl-lipid IV(A) + CMP-3-deoxy-D-manno-octulosonate <=> KDO2-lipid IVA + CMP (R05074, EC 2.4.99.13). Catalysed by 3-deoxy-D-manno-octulosonic-acid transferase: D521_1775.
Step 9: KDO2-lipid IVA => Lauroyl-KDO2-lipid IV(A). Reaction R05146.
Step 10: Lauroyl-KDO2-lipid IV(A) => KDO2-lipid A. Reaction R05075.

[Further reactions]
Lipid IIA => Lipid IIB. Palmitoylphosphatidylcholine + Lipid IIA <=> 2-Acyl-sn-glycero-3-phosphocholine + Lipid IIB (R12206, EC 2.3.1.251). Catalysed by lipid IVA palmitoyltransferase: pagP (D521_2046).
2,3,2'3'-Tetrakis(3-hydroxytetradecanoyl)-D-glucosaminyl-1,6-beta-D-glucosamine 1,4'-bisphosphate => Lipid IVB. Palmitoylphosphatidylcholine + 2,3,2'3'-Tetrakis(3-hydroxytetradecanoyl)-D-glucosaminyl-1,6-beta-D-glucosamine 1,4'-bisphosphate <=> 2-Acyl-sn-glycero-3-phosphocholine + Lipid IVB (R12187, EC 2.3.1.251). Catalysed by lipid IVA palmitoyltransferase: pagP.
Deacyl-lipid IVA => Deacyl-lipid IVB. Palmitoylphosphatidylcholine + Deacyl-lipid IVA <=> 2-Acyl-sn-glycero-3-phosphocholine + Deacyl-lipid IVB (R12200, EC 2.3.1.251). Catalysed by lipid IVA palmitoyltransferase: pagP.
KDO2-lipid A => (S)-2-Hydroxymyristate-modified lipid A. KDO2-lipid A + 2-Oxoglutarate + Oxygen <=> (S)-2-Hydroxymyristate-modified lipid A + Succinate + CO2 (R12210, EC 1.14.11.-). Catalysed by beta-hydroxylase: D521_2030.
KDO2-lipid A => C16-KDO2-lipid A. Palmitoylphosphatidylcholine + KDO2-lipid A <=> 2-Acyl-sn-glycero-3-phosphocholine + C16-KDO2-lipid A (R12211, EC 2.3.1.251). Catalysed by lipid IVA palmitoyltransferase: pagP.
3-Deoxy-D-manno-octulosonyl-lipid IV(A) + CMP-3-deoxy-D-manno-octulosonate <=> Di[3-deoxy-D-manno-octulosonyl]-lipid IV(A) + CMP (R06285, EC 2.4.99.13). Catalysed by 3-deoxy-D-manno-octulosonic-acid transferase: D521_1775.

[Other genes on the map]
D521_0256: lipopolysaccharide heptosyltransferase I [K02841; EC 2.4.99.23]
D521_1815: lipopolysaccharide heptosyltransferase II [K02843; EC 2.4.99.24]
D521_0477: lipopolysaccharide heptosyltransferase III [K02849; EC 2.4.99.25]

The pathway described above: Lipopolysaccharide biosynthesis - Beta proteobacterium CB
KEGG pathway bprc00540
Class: Metabolism > Glycan biosynthesis and metabolism
